# Alanine, aspartate and glutamate metabolism - Anopheles darlingi (American malaria mosquito)
KEGG pathway adar00250
Organism: Anopheles darlingi (American malaria mosquito) (Eukaryotes > Animals > Insects > Diptera)
Projected from a reference pathway through KEGG orthologs, so not all of it need apply to this organism.
Only part of this genome's gene assignments is listed here.
Class: Metabolism > Amino acid metabolism

[GABA (gamma-Aminobutyrate) shunt (module M00027, complete in this genome)]
Step 1: L-Glutamate => 4-Aminobutanoate. L-Glutamate <=> 4-Aminobutanoate + CO2 (R00261, EC 4.1.1.15). Catalysed by glutamate decarboxylase: Gad1 (125954816).
Step 2: 4-Aminobutanoate <=> Succinate semialdehyde. 4-Aminobutanoate + 2-Oxoglutarate <=> Succinate semialdehyde + L-Glutamate (R01648, EC 2.6.1.19). Catalysed by 4-aminobutyrate aminotransferase / (S)-3-amino-2-methylpropionate transaminase: Gabat (125956811).
Step 3: Succinate semialdehyde => Succinate. Succinate semialdehyde + NAD+ + H2O <=> Succinate + NADH + H+ (R00713, EC 1.2.1.24). Catalysed by succinate-semialdehyde dehydrogenase: Ssadh (125950700).

[Further reactions]
  L-Glutamine + 2-Oxoglutarate => L-Glutamate. 2 L-Glutamate + NAD+ <=> L-Glutamine + 2-Oxoglutarate + NADH + H+ (R00093, EC 1.4.1.14). Catalysed by glutamate synthase (NADH): 125954403.
  L-Glutamine => Ammonia + L-Glutamate. L-Glutamine + H2O <=> L-Glutamate + Ammonia (R00256, EC 3.5.1.2, 6.3.5.5). Catalysed by glutaminase: GLS (125950186); carbamoyl-phosphate synthase / aspartate carbamoyltransferase / dihydroorotase: rudimentary (125949185).
  L-Glutamine => Carbamoyl phosphate. 2 ATP + L-Glutamine + HCO3- + H2O <=> 2 ADP + Orthophosphate + L-Glutamate + Carbamoyl phosphate (R00575, EC 6.3.5.5). Catalysed by carbamoyl-phosphate synthase / aspartate carbamoyltransferase / dihydroorotase: rudimentary.
  L-Glutamine => D-Glucosamine 6-phosphate. L-Glutamine + D-Fructose 6-phosphate <=> L-Glutamate + D-Glucosamine 6-phosphate (R00768, EC 2.6.1.16). Catalysed by glutamine---fructose-6-phosphate transaminase (isomerizing): 125956600.
  L-Glutamine => 5-Phosphoribosylamine. 5-Phosphoribosylamine + Diphosphate + L-Glutamate <=> L-Glutamine + 5-Phospho-alpha-D-ribose 1-diphosphate + H2O (R01072, EC 2.4.2.14). Catalysed by amidophosphoribosyltransferase: 125955481.
  L-Alanine <=> Pyruvate. L-Alanine + 2-Oxoglutarate <=> Pyruvate + L-Glutamate (R00258, EC 2.6.1.2). Catalysed by alanine transaminase: 125953388.
  L-Alanine => Pyruvate. L-Alanine + Glyoxylate <=> Pyruvate + Glycine (R00369, EC 2.6.1.44). Catalysed by alanine-glyoxylate transaminase / (R)-3-amino-2-methylpropionate-pyruvate transaminase: 125956210.
  L-Aspartate <=> Oxaloacetate. L-Aspartate + 2-Oxoglutarate <=> Oxaloacetate + L-Glutamate (R00355, EC 2.6.1.1). Catalysed by aspartate aminotransferase, cytoplasmic: Got1 (125950152); aspartate aminotransferase, mitochondrial: Got2 (125960205).
  D-Aspartate => Oxaloacetate. D-Aspartate + H2O + Oxygen <=> Oxaloacetate + Ammonia + Hydrogen peroxide (R00359, EC 1.4.3.1). Catalysed by D-aspartate oxidase: Daao1 (125953585).
  L-Asparagine => L-Aspartate. L-Asparagine + H2O <=> L-Aspartate + Ammonia (R00485, EC 3.5.1.1). Catalysed by L-asparaginase / beta-aspartyl-peptidase: 125952514.
  L-Aspartate <=> L-Asparagine. ATP + L-Aspartate + L-Glutamine + H2O <=> AMP + Diphosphate + L-Asparagine + L-Glutamate (R00578, EC 6.3.5.4). Catalysed by asparagine synthase (glutamine-hydrolysing): AsnS (125950193).
  L-Aspartate => N6-(1,2-Dicarboxyethyl)-AMP. GTP + IMP + L-Aspartate <=> GDP + Orthophosphate + N6-(1,2-Dicarboxyethyl)-AMP (R01135, EC 6.3.4.4). Catalysed by adenylosuccinate synthase: Adss (125950704).
  N6-(1,2-Dicarboxyethyl)-AMP => Fumarate. N6-(1,2-Dicarboxyethyl)-AMP <=> Fumarate + AMP (R01083, EC 4.3.2.2). Catalysed by adenylosuccinate lyase: Adsl (125949149).
  L-Aspartate => N-Carbamoyl-L-aspartate. Carbamoyl phosphate + L-Aspartate <=> Orthophosphate + N-Carbamoyl-L-aspartate (R01397, EC 2.1.3.2). Catalysed by carbamoyl-phosphate synthase / aspartate carbamoyltransferase / dihydroorotase: rudimentary.
  L-Aspartate => N-(L-Arginino)succinate. ATP + L-Citrulline + L-Aspartate <=> AMP + Diphosphate + N-(L-Arginino)succinate (R01954, EC 6.3.4.5). Catalysed by argininosuccinate synthase: Ass (125950611).
  N-(L-Arginino)succinate => Fumarate. N-(L-Arginino)succinate <=> Fumarate + L-Arginine (R01086, EC 4.3.2.1). Catalysed by argininosuccinate lyase: Argl (125949090).

[Modules complete in this genome]
  GABA (gamma-Aminobutyrate) shunt (M00027)
